Organism: Drosophila melanogaster. Proteins placed by automatic annotation (unreviewed entries).

Member: trehalose-phosphatase (EC 3.1.3.12). Genes: Tpp (CG5171, C9QPE7), Tppl (CG5177, Q9VM18)
  alpha,alpha-trehalose 6-phosphate + H2O = alpha,alpha-trehalose + phosphate [RHEA:23420]
Other members. Genes: CG5177 (A1A6T0), Dmel\CG5171 (CG5171, M9MSG6), CG5171 (Q7JVI7)

Pathway: trehalose biosynthesis (glycan biosynthesis) in Drosophila melanogaster.
